Organism: Cucumis sativus L.
Source: MapMan bin assignment (PLAZA 5.0)

2-isopropylmalate synthase (1):
CsaV3_3G021690

Isopropylmalate isomerase heterodimer (2):
CsaV3_5G004400, CsaV3_3G049730

3-isopropylmalate dehydrogenase (1):
CsaV3_4G001800

MapMan bin: Amino acid metabolism > biosynthesis > pyruvate family > pyruvate-derived amino acids > leucine
Identifier: 4.1.3.2.5
Parent bin: Amino acid metabolism > biosynthesis > pyruvate family > pyruvate-derived amino acids
Child terms with annotated genes: Amino acid metabolism > biosynthesis > pyruvate family > pyruvate-derived amino acids > leucine > 2-isopropylmalate synthase (1); Amino acid metabolism > biosynthesis > pyruvate family > pyruvate-derived amino acids > leucine > isopropylmalate isomerase heterodimer (2); Amino acid metabolism > biosynthesis > pyruvate family > pyruvate-derived amino acids > leucine > 3-isopropylmalate dehydrogenase (1)
